Amino sugar and nucleotide sugar metabolism in unclassified Lachnospiraceae (metagenomic species pangenome msp_0165)
Subsystem of Gut microbiome atlas model msp_0165, a genome-scale metabolic model of unclassified Lachnospiraceae (metagenomic species pangenome msp_0165). It holds 23 reactions.
The model file names no subsystems; reactions are grouped by the subsystem or pathway that their identifiers have in BiGG, VMH, KEGG or MetaCyc, so a group may be only a fragment of its pathway.

1. Hexosaminidase (rxn00016), EC 3.2.1.52
   H2O + Chitobiose → 2 N-Acetyl-D-glucosamine  (cytosol)

2. N-Acyl-D-glucosamine 2-epimerase (rxn00897), EC 5.1.3.8
   N-Acetyl-D-glucosamine ⇌ N-Acetyl-D-mannosamine  (cytosol)

3. N-Acetylneuraminate pyruvate-lyase (rxn01322), EC 4.1.3.3
   Neu5Ac ⇌ Pyruvate + N-Acetyl-D-mannosamine  (cytosol)

4. ATP:N-acyl-D-mannosamine 6-phosphotransferase (rxn01951), EC 2.7.1.60
   ATP + N-Acetyl-D-mannosamine → ADP + N-Acetylmannosamine 6-phosphate  (cytosol)

5. N-Acetyl-D-glucosamine 6-phosphate 2-epimerase (rxn01506), EC 5.1.3.9
   N-Acetyl-D-glucosamine 6-phosphate ⇌ N-Acetylmannosamine 6-phosphate  (cytosol)

6. CTP:N-acylneuraminate cytidylyltransferase (rxn00827), EC 2.7.7.43
   CTP + Neu5Ac → PPi + CMP-N-acetylneuraminate  (cytosol)

7. ATP:D-glucosamine phosphotransferase (rxn01439), EC 2.7.1.1, 2.7.1.8
   ATP + GLUM → ADP + D-Glucosamine phosphate  (cytosol)

8. D-Glucosamine-6-phosphate ketol-isomerase(deaminating) (rxn00552), EC 3.5.99.6
   H2O + D-Glucosamine phosphate ⇌ NH3 + D-fructose-6-phosphate  (cytosol)

9. D-Glucosamine 1-phosphate 1,6-phosphomutase (rxn01485), EC 5.4.2.10, 5.4.2.2
   D-Glucosamine1-phosphate ⇌ D-Glucosamine phosphate  (cytosol)

10. CDPglucose 4,6-hydro-lyase (rxn01750), EC 4.2.1.45
   CDP-glucose → H2O + CDP-4-dehydro-6-deoxy-D-glucose  (cytosol)

11. CDP-4-dehydro-3,6-dideoxy-D-glucose:NAD+ 3-oxydoreductase (rxn02432), EC 1.17.1.1
   NADH + H+ + CDP-4-dehydro-6-deoxy-D-glucose → H2O + NAD + CDP-4-dehydro-3,6-dideoxy-D-glucose  (cytosol)

12. CDP-4-dehydro-3,6-dideoxy-D-glucose:NADP+ 3-oxydoreductase (rxn02433), EC 1.17.1.1
   NADPH + H+ + CDP-4-dehydro-6-deoxy-D-glucose → H2O + NADP + CDP-4-dehydro-3,6-dideoxy-D-glucose  (cytosol)

13. CTP:N-acylneuraminate cytidylyltransferase (rxn02943), EC 2.7.7.43
   CTP + NeuNGc → PPi + CMP-NeuNGc  (cytosol)

14. Acetyl-CoA:D-glucosamine-1-phosphate N-acetyltransferase (rxn03638), EC 2.3.1.157, 2.3.1.4
   Acetyl-CoA + D-Glucosamine1-phosphate → CoA + H+ + N-Acetyl-D-glucosamine1-phosphate  (cytosol)

15. UTP:N-acetyl-alpha-D-glucosamine-1-phosphate uridylyltransferase (rxn00293), EC 2.7.7.23
   UTP + N-Acetyl-D-glucosamine1-phosphate ⇌ PPi + UDP-N-acetylglucosamine  (cytosol)

16. UDP-N-acetyl-D-glucosamine 2-epimerase (rxn00292), EC 5.1.3.14
   H2O + UDP-N-acetylglucosamine → UDP + N-Acetyl-D-mannosamine  (cytosol)

17. Phosphoenolpyruvate:UDP-N-acetyl-D-glucosamine (rxn00461), EC 2.5.1.7
   UDP-N-acetylglucosamine + Phosphoenolpyruvate ⇌ Phosphate + H+ + UDP-N-acetylglucosamine enolpyruvate  (cytosol)

18. UDP-N-acetylmuramate:NADP+ oxidoreductase (rxn02284), EC 1.1.1.158
   NADH + H+ + UDP-N-acetylglucosamine enolpyruvate → NAD + UDP-MurNAc  (cytosol)

19. UDP-N-acetylmuramate:NADP+ oxidoreductase (rxn02285), EC 1.1.1.158
   NADPH + H+ + UDP-N-acetylglucosamine enolpyruvate → NADP + UDP-MurNAc  (cytosol)

20. rxn07476, EC 2.7.8.-
   Undecaprenylphosphate + UDP-L-Ara4FN ⇌ UDP + Undecaprenyl phosphate alpha-L-Ara4FN  (cytosol)

21. Protein-N(pai)-phosphohistidine:sugar N(pai)-phosphotransferase (rxn14191), EC 2.7.1.69
   N-Acetylmuramate + Protein N-pros-phosphohistidine ⇌ Protein histidine + MurNAc 6-phosphate  (cytosol)

22. N-acetylmuramate 6-phosphate hydrolase (rxn08044), EC 4.2.1.126
   H2O + MurNAc 6-phosphate → D-Lactate + N-Acetyl-D-glucosamine 6-phosphate  (cytosol)

23. N-Acetyl-D-glucosamine-6-phosphate amidohydrolase (rxn01484), EC 3.5.1.25
   H2O + N-Acetyl-D-glucosamine 6-phosphate → Acetate + D-Glucosamine phosphate  (cytosol)